# Tmem86b
Organism: Mus musculus (translated from human by orthology)
Evidence: text mining, prediction, high-throughput screens or automatic expansion of pathway diagrams; not curated as such by hand
Identifier: Q497J1
Protein name: Lysoplasmalogenase TMEM86B

Text-mined or predicted regulation:
1. Transcription factors without a cited paper, each regulates transcription of Tmem86b: Fos, Gata2, Hnf4a, Stat1, Tfap2c, Tp53 [PAZAR, DoRothEA confidence D]; Mynn [ReMap, DoRothEA confidence D]